Organism: Oryza sativa Kitaake
Source: MapMan bin assignment (PLAZA 5.0)

Genes assigned to this bin (6):
OsKitaake03g033800, OsKitaake07g177600, OsKitaake07g177700, OsKitaake09g206000, OsKitaake10g125500, OsKitaake10g195100

MapMan bin: Carbohydrate metabolism > starch metabolism > degradation > hydrolysis and phosphorolysis > amylase activities > beta amylase
Identifier: 3.2.3.3.1.2
Parent bin: Carbohydrate metabolism > starch metabolism > degradation > hydrolysis and phosphorolysis > amylase activities
